Gut microbiome atlas model msp_0608: Vitamin B6 metabolism
Organism: Muribaculaceae bacterium sp7 (metagenomic species pangenome msp_0608)
7 reactions.
The model file names no subsystems; reactions are grouped by the subsystem or pathway that their identifiers have in BiGG, VMH, KEGG or MetaCyc, so a group may be only a fragment of its pathway.

1. ATP:pyridoxal 5'-phosphotransferase (rxn00124), EC 2.7.1.35
   ATP + Pyridoxal => ADP + Pyridoxal phosphate  (cytosol)

2. 4-phospho-D-erythronate:NAD+ 2-oxidoreductase (rxn02939), EC 1.1.1.290
   NAD + 4-Phosphoerythronate <=> NADH + H+ + 2-Oxo-3-hydroxy-4-phosphobutanoate  (cytosol)

3. O-Phospho-4-hydroxy-L-threonine:2-oxoglutarate aminotransferase (rxn03445), EC 2.6.1.52
   2-Oxoglutarate + 4-(Phosphonooxy)-threonine <=> L-Glutamate + 2-Oxo-3-hydroxy-4-phosphobutanoate  (cytosol)

4. O-Phospho-4-hydroxy-L-threonine phospho-lyase (adding water) (rxn03446), EC 4.2.3.1
   H2O + 4-(Phosphonooxy)-threonine => Phosphate + H+ + 4-Hydroxy-L-threonine  (cytosol)

5. NAD-dependent threonine 4-phosphate dehydrogenase (rxn03951), EC 1.1.1.262
   NAD + 4-(Phosphonooxy)-threonine <=> NADH + H+ + 2-Amino-3-oxo-4-phosphonooxybutyrate  (cytosol)

6. rxn05116
   H+ + 2-Amino-3-oxo-4-phosphonooxybutyrate => CO2 + 3-Amino-2-oxopropyl phosphate  (cytosol)

7. pyridoxine 5'-phosphate synthase (rxn04070), EC 2.6.99.2
   1-deoxy-D-xylulose5-phosphate + 3-Amino-2-oxopropyl phosphate => 2 H2O + Phosphate + 2 H+ + Pyridoxine phosphate  (cytosol)